Cellular respiration > oxidative phosphorylation > ATP synthase complex > peripheral MF1 subcomplex > subunit beta
Medicago truncatula, MapMan bin assignment (PLAZA 5.0)

Identifier: 2.4.6.2.2
Parent bin: Cellular respiration > oxidative phosphorylation > ATP synthase complex > peripheral MF1 subcomplex

Genes assigned to this bin (2):
- Medtr1g108765
- Medtr1g108770
